Type IVB secretion/DNA transfer system in Candidatus Protochlamydia amoebophila UWE25

Genome GCF_000011565.2 (Chlamydiota); 1 of 7 orthologous groups present.

- DotG, Type IVB secretion/DNA transfer system protein DotG/IcmE, contains pentapeptide repeats (COG1357): PC_RS02485 (WP_079890392.1, 123 aa), PC_RS03510 (WP_011175279.1, 915 aa), PC_RS03525 (WP_011175283.1, 941 aa), PC_RS03530 (WP_011175284.1, 948 aa), PC_RS11080 (WP_044044879.1, 854 aa)
Not found in this genome: DotC (COG6034), DotD (COG6035), DotE (COG6036), DotF (COG6037), DotH (COG6038), DotN (COG6039)
